Organism: Cognatiyoonia koreensis. Proteins placed by automatic annotation (unreviewed entries).

Member: UDP-glucose 4-epimerase (EC 5.1.3.2). Genes: SAMN04488515_2081 (A0A1I0QPK0)
  UDP-alpha-D-glucose = UDP-alpha-D-galactose [RHEA:22168]

Pathway: galactose metabolism (carbohydrate metabolism) in Cognatiyoonia koreensis.
